Organism: Pneumocystis carinii B80. Proteins placed by automatic annotation (unreviewed entries).

Sub-pathway: L-cysteine from L-homocysteine and L-serine
Step 1 of 2: cystathionine beta-synthase (EC 4.2.1.22). Genes: T552_02356 (A0A0W4ZG81)
  L-homocysteine + L-serine = L,L-cystathionine + H2O [RHEA:10112]

Pathway: L-cysteine biosynthesis (amino-acid biosynthesis) in Pneumocystis carinii B80.
